One subsystem of Gut microbiome atlas model msp_0434, a genome-scale metabolic model of unclassified Ruminococcus (metagenomic species pangenome msp_0434): 3 reactions.
The model file names no subsystems; reactions are grouped by the subsystem or pathway that their identifiers have in BiGG, VMH, KEGG or MetaCyc, so a group may be only a fragment of its pathway.

1. myo-Inositol 1-phosphate phosphahydrolase, EC 3.1.3.25
   H2O + Inositol 1-phosphate -> Phosphate + H+ + L-Inositol  (cytosol)

2. myo-Inositol 4-phosphate phosphahydrolase, EC 3.1.3.25
   H2O + Inositol 4-phosphate -> Phosphate + H+ + L-Inositol  (cytosol)

3. 2,4,6/3,5-Pentahydroxycyclohexanone hydro-lyase, EC 4.2.1.44
   2-Inosose -> H2O + DKDI  (cytosol)

Subsystem: Inositol phosphate metabolism